One subsystem of AGORA2 Campylobacter fetus subsp venerealis NCTC 10354, a genome-scale metabolic model of Campylobacter fetus subsp venerealis NCTC 10354, version 2.01: 11 reactions and 13 genes.

1. 3,4-Dihydroxy-2-butanone-4-phosphate synthase, EC 4.1.99.12
   D-ribulose 5-phosphate(2-) -> 3,4-dihydroxy-2-butanone 4-phosphate + Formate + proton  (cytosol)
   Genes: 983328.4.1140_6.peg
   MetaNetX MNXR26412

2. riboflavin synthase, EC 2.5.1.9
   4-(1-D-Ribitylamino)-5-aminouracil + 3,4-dihydroxy-2-butanone 4-phosphate -> 6,7-Dimethyl-8-(1-D-ribityl)lumazine + 2 Water + hydrogenphosphate  (cytosol)
   Genes: 983328.4.1515_8.peg
   MetaNetX MNXR82301

3. riboflavin synthase, EC 2.5.1.9
   2 6,7-Dimethyl-8-(1-D-ribityl)lumazine -> 4-(1-D-Ribitylamino)-5-aminouracil + Riboflavin  (cytosol)
   Genes: 983328.4.1680_10.peg
   MetaNetX MNXR84099

4. Riboflavin Kinase, EC 2.7.1.26
   ATP + Riboflavin -> ADP + FMN + proton  (cytosol)
   Genes: 983328.4.1255_17_19.peg
   KEGG R00549; MetaNetX MNXR103429

5. FMN Adenylyltransferase, EC 2.7.7.2
   ATP + FMN + proton -> Flavin adenine dinucleotide oxidized + Diphosphate  (cytosol)
   Genes: 983328.4.1255_17_19.peg
   Rhea 17240; KEGG R00161; MetaNetX MNXR95501

6. diaminohydroxyphosphoribosylaminopryrimidine deaminase (25drapp), EC 3.5.4.26
   2,5-Diamino-6-(ribosylamino)-4-(3H)-pyrimidinone 5-phosphate + Water + proton -> 5-Amino-6-(5-phosphoribosylamino)uracil + Ammonium  (cytosol)
   Genes: 983328.4."1719_2_5.peg or 983328.4.1736_4".peg

7. 5-amino-6-(5-phosphoribosylamino)uracil reductase, EC 1.1.1.193
   5-Amino-6-(5-phosphoribosylamino)uracil + proton + Nicotinamide adenine dinucleotide phosphate - reduced -> 5-Amino-6-(5-phosphoribitylamino)uracil + Nicotinamide adenine dinucleotide phosphate  (cytosol)
   Genes: 983328.4.1719_2_5.peg
   MetaNetX MNXR745

8. GTP cyclohydrolase II, EC 3.5.4.25
   GTP + 3 Water -> 2,5-Diamino-6-hydroxy-4-(5-phosphoribosylamino)-pyrimidine + Formate + 2 proton + Diphosphate  (cytosol)
   Genes: 983328.4."1140_6.peg or 983328.4.1810".peg
   MetaNetX MNXR2835

9. diaminohydroxyphosphoribosylaminopyrimidine deaminase, EC 3.5.4.26
   2,5-Diamino-6-hydroxy-4-(5-phosphoribosylamino)-pyrimidine + Water + proton -> 5-Amino-6-(5-phosphoribosylamino)uracil + Ammonium  (cytosol)
   Genes: CFV354_RS08020 and CFV354_RS08020
   MetaNetX MNXR82287

10. GTP diphosphokinase, EC 2.7.6.5
   ATP + GTP -> AMP + Guanosine 3-diphosphate 5-triphosphate + proton  (cytosol)
   Genes: CFV354_RS06345
   MetaNetX MNXR69192

11. 5-Nucleotidase (dTMP), EC 3.1.3.35, 3.1.3.5, 3.1.3.89
   Water + NMN -> hydrogenphosphate + N-Ribosylnicotinamide  (cytosol)
   Genes: CFV354_RS09360 or CFV354_RS09365
   MetaNetX MNXR15016

Subsystem: Vitamin B2 metabolism